Organism: Mycolicibacillus koreensis JCM 19956, genome GCF_010731835.1 (Actinomycetota); 18 of 20 orthologous groups of one pathway present.

- PurF, Glutamine phosphoribosylpyrophosphate amidotransferase (COG0034; EC 2.4.2.14): G6N11_RS18670 (WP_069392987.1, 512 aa)
  5-phospho-beta-D-ribosylamine + L-glutamate + diphosphate = 5-phospho-alpha-D-ribose 1-diphosphate + L-glutamine + H2O
- PurD, Phosphoribosylamine-glycine ligase (COG0151; EC 6.3.4.13): G6N11_RS18535 (WP_069392964.1, 422 aa)
  5-phospho-beta-D-ribosylamine + glycine + ATP = N(1)-(5-phospho-beta-D-ribosyl)glycinamide + ADP + phosphate + H(+)
- PurN, Folate-dependent phosphoribosylglycinamide formyltransferase (COG0299; EC 2.1.2.2): G6N11_RS19525 (WP_085303500.1, 209 aa)
  N(1)-(5-phospho-beta-D-ribosyl)glycinamide + (6R)-10-formyltetrahydrofolate = N(2)-formyl-N(1)-(5-phospho-beta-D-ribosyl)glycinamide + (6S)-5,6,7,8-tetrahydrofolate + H(+)
- PurT, Formate-dependent phosphoribosylglycinamide formyltransferase (COG0027; EC 2.1.2.-): G6N11_RS13605 (WP_234806747.1, 389 aa)
- PurU, Formyltetrahydrofolate hydrolase (COG0788; EC 3.5.1.10): G6N11_RS01675 (WP_069393403.1, 299 aa)
  (6R)-10-formyltetrahydrofolate + H2O = (6S)-5,6,7,8-tetrahydrofolate + formate + H(+)
- PurL1, Phosphoribosylformylglycinamidine (FGAM) synthase, synthetase domain (COG0046; EC 6.3.5.3): G6N11_RS18650 (WP_069392984.1, 768 aa)
  N(2)-formyl-N(1)-(5-phospho-beta-D-ribosyl)glycinamide + L-glutamine + ATP + H2O = 2-formamido-N(1)-(5-O-phospho-beta-D-ribosyl)acetamidine + L-glutamate + ADP + phosphate + H(+)
- PurL2, Phosphoribosylformylglycinamidine (FGAM) synthase, glutamine amidotransferase domain (COG0047; EC 6.3.5.3): G6N11_RS18620 (WP_085303282.1, 226 aa)
  N(2)-formyl-N(1)-(5-phospho-beta-D-ribosyl)glycinamide + L-glutamine + ATP + H2O = 2-formamido-N(1)-(5-O-phospho-beta-D-ribosyl)acetamidine + L-glutamate + ADP + phosphate + H(+)
- PurS, Phosphoribosylformylglycinamidine (FGAM) synthase, PurS subunit (COG1828; EC 6.3.5.3): G6N11_RS18615 (WP_069392977.1, 79 aa)
  N(2)-formyl-N(1)-(5-phospho-beta-D-ribosyl)glycinamide + L-glutamine + ATP + H2O = 2-formamido-N(1)-(5-O-phospho-beta-D-ribosyl)acetamidine + L-glutamate + ADP + phosphate + H(+)
- PurM, Phosphoribosylaminoimidazole (AIR) synthetase (COG0150; EC 6.3.3.1): G6N11_RS18675 (WP_069392988.1, 363 aa)
  2-formamido-N(1)-(5-O-phospho-beta-D-ribosyl)acetamidine + ATP = 5-amino-1-(5-phospho-beta-D-ribosyl)imidazole + ADP + phosphate + H(+)
- PurK, Phosphoribosylaminoimidazole carboxylase (NCAIR synthetase) (COG0026; EC 6.3.4.18): G6N11_RS10385 (WP_264033572.1, 442 aa)
  5-amino-1-(5-phospho-beta-D-ribosyl)imidazole + hydrogencarbonate + ATP = 5-carboxyamino-1-(5-phospho-D-ribosyl)imidazole + ADP + phosphate + 2 H(+)
- PurE, Phosphoribosylcarboxyaminoimidazole (NCAIR) mutase (COG0041; EC 5.4.99.18): G6N11_RS10380 (WP_069391188.1, 172 aa)
  5-carboxyamino-1-(5-phospho-D-ribosyl)imidazole + H(+) = 5-amino-1-(5-phospho-D-ribosyl)imidazole-4-carboxylate
- PurC, Phosphoribosylaminoimidazole-succinocarboxamide (SAICAR) synthase (COG0152; EC 6.3.2.6): G6N11_RS18575 (WP_069393020.1, 297 aa)
  5-amino-1-(5-phospho-D-ribosyl)imidazole-4-carboxylate + L-aspartate + ATP = (2S)-2-[5-amino-1-(5-phospho-beta-D-ribosyl)imidazole-4-carboxamido]succinate + ADP + phosphate + 2 H(+)
- PurB, Adenylosuccinate lyase (COG0015; EC 4.3.2.2): G6N11_RS18555 (WP_069392968.1, 472 aa)
  (1) N(6)-(1,2-dicarboxyethyl)-AMP = fumarate + AMP. (2) (2S)-2-[5-amino-1-(5-phospho-beta-D-ribosyl)imidazole-4-carboxamido]succinate = 5-amino-1-(5-phospho-beta-D-ribosyl)imidazole-4-carboxamide + fumarate
- PurH, Phosphoribosylaminoimidazolecarboxamide formyltransferase (AICAR transformylase) (COG0138; EC 2.1.2.3): G6N11_RS19530 (WP_085303499.1, 533 aa)
  (6R)-10-formyltetrahydrofolate + 5-amino-1-(5-phospho-beta-D-ribosyl)imidazole-4-carboxamide = 5-formamido-1-(5-phospho-D-ribosyl)imidazole-4-carboxamide + (6S)-5,6,7,8-tetrahydrofolate
- PurA, Adenylosuccinate synthase (COG0104; EC 6.3.4.4): G6N11_RS13625 (WP_085304294.1, 433 aa)
  IMP + L-aspartate + GTP = N(6)-(1,2-dicarboxyethyl)-AMP + GDP + phosphate + 2 H(+)
- GuaB, IMP dehydrogenase/GMP reductase (COG0516; EC 1.1.1.205): G6N11_RS04010 (WP_085302394.1, 478 aa), G6N11_RS10885 (WP_109561799.1, 375 aa), G6N11_RS10890 (WP_069391106.1, 517 aa)
  IMP + NAD(+) + H2O = XMP + NADH + H(+)
- GuaA1, GMP synthase, glutamine amidotransferase domain (COG0518; EC 6.3.5.2): G6N11_RS10875 (WP_069391109.1, 521 aa)
  XMP + L-glutamine + ATP + H2O = GMP + L-glutamate + AMP + diphosphate + 2 H(+)
- GuaA2, GMP synthase, PP-ATPase domain/subunit (COG0519; EC 6.3.5.2): G6N11_RS10875 (WP_069391109.1, 521 aa)
  XMP + L-glutamine + ATP + H2O = GMP + L-glutamate + AMP + diphosphate + 2 H(+)
Not found in this genome: PurP (COG1759), PurO (COG3363)

Pathway or system: Purine biosynthesis.
